Organism: Kluyveromyces dobzhanskii CBS 2104. Proteins placed by automatic annotation (unreviewed entries).

Sub-pathway: S-adenosyl-L-methionine from L-methionine
Step 1 of 1: methionine adenosyltransferase (EC 2.5.1.6). Genes: KLDO_g1046 (A0A0A8L1N1)
  L-methionine + ATP + H2O = S-adenosyl-L-methionine + phosphate + diphosphate [RHEA:21080]

Pathway: S-adenosyl-L-methionine biosynthesis (amino-acid biosynthesis) in Kluyveromyces dobzhanskii CBS 2104.
